EMBL GEMs Actinocatenispora sera NRRL B 24477: Purine and Pyrimidine Biosynthesis
Organism: Actinocatenispora sera NRRL B 24477
24 reactions and 24 genes.
The model file names no subsystems; reactions are grouped by the subsystem or pathway that their identifiers have in BiGG, VMH, KEGG or MetaCyc, so a group may be only a fragment of its pathway.

- L-Aspartate + GTP + IMP => N6-(1,2-Dicarboxyethyl)-AMP + GDP + 2 H+ + Phosphate in the cytosol. Adenylosuccinate synthase (EC 6.3.4.4), encoded by WP_084132664.1.
- N6-(1,2-Dicarboxyethyl)-AMP <=> AMP + Fumarate in the cytosol. Adenylsuccinate lyase (EC 4.3.2.2), encoded by WP_051802924.1.
- (S)-2-[5-Amino-1-(5-phospho-D-ribosyl)imidazole-4-carboxamido]succinate <=> 5-Amino-1-(5-Phospho-D-ribosyl)imidazole-4-carboxamide + Fumarate in the cytosol. Adenylosuccinate lyase (EC 4.3.2.2), encoded by WP_051802924.1.
- 10-Formyltetrahydrofolate + 5-Amino-1-(5-Phospho-D-ribosyl)imidazole-4-carboxamide <=> 5-Formamido-1-(5-phospho-D-ribosyl)imidazole-4-carboxamide + 5,6,7,8-Tetrahydrofolate in the cytosol. Phosphoribosylaminoimidazolecarboxamide formyltransferase (EC 2.1.2.3), encoded by WP_030449315.1.
- H2O + IMP <=> 5-Formamido-1-(5-phospho-D-ribosyl)imidazole-4-carboxamide in the cytosol. IMP cyclohydrolase (EC 3.5.4.10), encoded by WP_030449315.1.
- 10-Formyltetrahydrofolate + N1-(5-Phospho-D-ribosyl)glycinamide <=> N2-Formyl-N1-(5-phospho-D-ribosyl)glycinamide + H+ + 5,6,7,8-Tetrahydrofolate in the cytosol. Phosphoribosylglycinamide formyltransferase (EC 2.1.2.2), encoded by WP_030449314.1.
- ATP + N2-Formyl-N1-(5-phospho-D-ribosyl)glycinamide + L-Glutamine + H2O => ADP + 2-(Formamido)-N1-(5-phospho-D-ribosyl)acetamidine + L-Glutamate + H+ + Phosphate in the cytosol. Phosphoribosylformylglycinamidine synthase (EC 6.3.5.3), encoded by WP_030449179.1 and WP_084132660.1.
- ATP + 2-(Formamido)-N1-(5-phospho-D-ribosyl)acetamidine => ADP + 5-amino-1-(5-phospho-D-ribosyl)imidazole + 2 H+ + Phosphate in the cytosol. Phosphoribosylaminoimidazole synthase (EC 6.3.3.1), encoded by WP_030448418.1.
- 5-amino-1-(5-phospho-D-ribosyl)imidazole + ATP + Bicarbonate => 5-phosphoribosyl-5-carboxyaminoimidazole + ADP + H+ + Phosphate in the cytosol. Phosphoribosylaminoimidazole carboxylase (EC 6.3.4.18), encoded by WP_051802044.1.
- 5-amino-1-(5-phospho-D-ribosyl)imidazole-4-carboxylate <=> 5-phosphoribosyl-5-carboxyaminoimidazole in the cytosol. Phosphoribosylaminoimidazole carboxylase (mutase rxn) (EC 5.4.99.18), encoded by WP_051802044.1.
- L-Aspartate + Carbamoyl phosphate => N-Carbamoyl-L-aspartate + H+ + Phosphate in the cytosol. Aspartate carbamoyltransferase (EC 2.1.3.2), encoded by WP_030447326.1.
- (S)-Dihydroorotate + H2O <=> N-Carbamoyl-L-aspartate + H+ in the cytosol. Dihydroorotase (EC 3.5.2.3), encoded by WP_030447325.1 or WP_030448468.1 or WP_035297517.1.
- ATP + L-Glutamine + H2O + UTP => ADP + CTP + L-Glutamate + 2 H+ + Phosphate in the cytosol. CTP synthase (glutamine) (EC 6.3.4.2), encoded by WP_030449946.1.
- (S)-Dihydroorotate + Ubiquinone-8 => Orotate + Ubiquinol-8 in the cytosol. Dihydoorotic acid dehydrogenase (quinone8), encoded by WP_051802545.1.
- Orotidine 5'-phosphate + Diphosphate <=> Orotate + 5-Phospho-alpha-D-ribose 1-diphosphate in the cytosol. Orotate phosphoribosyltransferase (EC 2.4.2.10), encoded by WP_030447058.1 or WP_030449205.1.
- L-Glutamine + H2O + 5-Phospho-alpha-D-ribose 1-diphosphate => L-Glutamate + Diphosphate + 5-Phospho-beta-D-ribosylamine in the cytosol. Glutamine phosphoribosyldiphosphate amidotransferase (EC 2.4.2.14), encoded by WP_030446285.1 or WP_030448419.1.
- ATP + Glycine + 5-Phospho-beta-D-ribosylamine <=> ADP + N1-(5-Phospho-D-ribosyl)glycinamide + H+ + Phosphate in the cytosol. Phosphoribosylglycinamide synthase (EC 6.3.4.13), encoded by WP_030449187.1.
- (S)-Dihydroorotate + Menaquinone 8 => Menaquinol 8 + Orotate in the cytosol. Dihydroorotic acid (menaquinone-8), encoded by WP_051802545.1.
- (S)-Dihydroorotate + O2 => Hydrogen peroxide + Orotate in the cytosol. Dihydoorotic acid dehydrogenase  irreversible (EC 1.3.99.11), encoded by WP_051802545.1.
- H2O + IMP + Nicotinamide adenine dinucleotide => H+ + Nicotinamide adenine dinucleotide - reduced + Xanthosine 5'-phosphate in the cytosol. IMP dehydrogenase (EC 1.1.1.205), encoded by WP_030445397.1.
- ATP + Ammonium + Xanthosine 5'-phosphate => AMP + GMP + 2 H+ + Diphosphate in the cytosol. GMP synthase (EC 6.3.5.2), encoded by WP_084132227.1.
- ATP + L-Glutamine + H2O + Xanthosine 5'-phosphate => AMP + L-Glutamate + GMP + 2 H+ + Diphosphate in the cytosol. GMP synthase (EC 6.3.5.2), encoded by WP_030449287.1 or WP_084132227.1.
- H+ + Orotidine 5'-phosphate => CO2 + UMP in the cytosol. Orotidine-5'-phosphate decarboxylase (EC 4.1.1.23), encoded by WP_030447321.1.
- 5-amino-1-(5-phospho-D-ribosyl)imidazole-4-carboxylate + L-Aspartate + ATP => (S)-2-[5-Amino-1-(5-phospho-D-ribosyl)imidazole-4-carboxamido]succinate + ADP + H+ + Phosphate in the cytosol. Phosphoribosylaminoimidazolesuccinocarboxamide synthase (EC 6.3.2.6), encoded by WP_030448620.1.